# Lipopolysaccharide biosynthesis - Eleftheria terrae
KEGG pathway etb00540
Organism: Eleftheria terrae (Prokaryotes > Bacteria > Betaproteobacteria > Eleftheria)
The steps and any description are KEGG's general ones. This genome's genes are matched to them by orthology.
Class: Metabolism > Glycan biosynthesis and metabolism

Lipopolysaccharide (LPS) is the major component of the outer membrane of Gram-negative bacteria consisting of three domains: a hydrophobic anchor called lipid A, a non-repeating core oligosaccharide (OS) and a repetitive glycan polymer called O-antigen or O-polysaccharide (O-PS). The enzymes for the biosynthesis of lipid A are well conserved among Gram-negative bacterial species. The core OS connecting lipid A with O-antigen is divided into inner and outer parts. Five core types, K-12 and R1-R4, are identified in Escherichia coli, with the common inner part composed of Kdo (ketodeoxyoctulosonic acid) and Hep (heptose) residues and the outer part made of various sugar residues. O-antigen is the most variable part used for serotyping of pathogenic Escherichia coli, where about 170 types are known. All three domains are involved in toxicity, pathogenicity, antimicrobial resistance and other activities.

KDO2-lipid A biosynthesis, Raetz pathway, LpxL-LpxM type (module M00060, partly present)
1. UDP-N-acetyl-alpha-D-glucosamine => UDP-3-O-(3-hydroxytetradecanoyl)-N-acetylglucosamine. (3R)-3-Hydroxytetradecanoyl-[acyl-carrier protein] + UDP-N-acetyl-alpha-D-glucosamine <=> Acyl-carrier protein + UDP-3-O-(3-hydroxytetradecanoyl)-N-acetylglucosamine (R04567, EC 2.3.1.129). Catalysed by UDP-N-acetylglucosamine acyltransferase: lpxA (N7L95_04465).
2. UDP-3-O-(3-hydroxytetradecanoyl)-N-acetylglucosamine => UDP-3-O-(3-hydroxytetradecanoyl)-D-glucosamine. UDP-3-O-(3-hydroxytetradecanoyl)-N-acetylglucosamine + H2O <=> UDP-3-O-(3-hydroxytetradecanoyl)-D-glucosamine + Acetate (R04587, EC 3.5.1.108). Catalysed by UDP-3-O-[3-hydroxymyristoyl] N-acetylglucosamine deacetylase: lpxC (N7L95_20330).
3. UDP-3-O-(3-hydroxytetradecanoyl)-D-glucosamine => UDP-2,3-bis(3-hydroxytetradecanoyl)glucosamine. UDP-3-O-(3-hydroxytetradecanoyl)-D-glucosamine + (3R)-3-Hydroxytetradecanoyl-[acyl-carrier protein] <=> UDP-2,3-bis(3-hydroxytetradecanoyl)glucosamine + Acyl-carrier protein (R04550, EC 2.3.1.191). Catalysed by UDP-3-O-[3-hydroxymyristoyl] glucosamine N-acyltransferase: lpxD (N7L95_04475).
4. UDP-2,3-bis(3-hydroxytetradecanoyl)glucosamine => Lipid X. UDP-2,3-bis(3-hydroxytetradecanoyl)glucosamine + H2O <=> UMP + Lipid X (R04549, EC 3.6.1.54). Catalysed by UDP-2,3-diacylglucosamine hydrolase: N7L95_24355.
5. UDP-2,3-bis(3-hydroxytetradecanoyl)glucosamine + Lipid X => Lipid A disaccharide. UDP-2,3-bis(3-hydroxytetradecanoyl)glucosamine + Lipid X <=> UDP + Lipid A disaccharide (R04606, EC 2.4.1.182). Catalysed by lipid-A-disaccharide synthase: lpxB (N7L95_04460).
6. Lipid A disaccharide => 2,3,2'3'-Tetrakis(3-hydroxytetradecanoyl)-D-glucosaminyl-1,6-beta-D-glucosamine 1,4'-bisphosphate. ATP + Lipid A disaccharide <=> ADP + 2,3,2'3'-Tetrakis(3-hydroxytetradecanoyl)-D-glucosaminyl-1,6-beta-D-glucosamine 1,4'-bisphosphate (R04657, EC 2.7.1.130). Catalysed by tetraacyldisaccharide 4'-kinase: lpxK (N7L95_24230).
7. 2,3,2'3'-Tetrakis(3-hydroxytetradecanoyl)-D-glucosaminyl-1,6-beta-D-glucosamine 1,4'-bisphosphate => 3-Deoxy-D-manno-octulosonyl-lipid IV(A). 2,3,2'3'-Tetrakis(3-hydroxytetradecanoyl)-D-glucosaminyl-1,6-beta-D-glucosamine 1,4'-bisphosphate + CMP-3-deoxy-D-manno-octulosonate <=> 3-Deoxy-D-manno-octulosonyl-lipid IV(A) + CMP (R04658, EC 2.4.99.12). Catalysed by 3-deoxy-D-manno-octulosonic-acid transferase: N7L95_22755.
8. 3-Deoxy-D-manno-octulosonyl-lipid IV(A) => KDO2-lipid IVA. 3-Deoxy-D-manno-octulosonyl-lipid IV(A) + CMP-3-deoxy-D-manno-octulosonate <=> KDO2-lipid IVA + CMP (R05074, EC 2.4.99.13). Catalysed by 3-deoxy-D-manno-octulosonic-acid transferase: N7L95_22755.
9. KDO2-lipid IVA => Lauroyl-KDO2-lipid IV(A). Dodecanoyl-[acyl-carrier protein] + KDO2-lipid IVA <=> Lauroyl-KDO2-lipid IV(A) + Acyl-carrier protein (R05146, EC 2.3.1.241). Catalysed by Kdo2-lipid IVA lauroyltransferase/acyltransferase: N7L95_19230, N7L95_19235.
10. Lauroyl-KDO2-lipid IV(A) => KDO2-lipid A. Reaction R05075. No gene is listed for this step.

Further reactions
  1-Dephospho-KDO2-lipid A => 1-PEtN-KDO2-lipid A. Phosphatidylethanolamine + 1-Dephospho-KDO2-lipid A <=> Diacylglycerol + 1-PEtN-KDO2-lipid A (R12202, EC 2.7.8.43). Catalysed by lipid A ethanolaminephosphotransferase: N7L95_02710.
  Lipid IVB => Deacyl-lipid IVB. Lipid IVB + H2O <=> Deacyl-lipid IVB + (R)-3-Hydroxymyristic acid (R12198, EC 3.1.1.-). Catalysed by lipid A 3-O-deacylase: N7L95_00500.
  2,3,2'3'-Tetrakis(3-hydroxytetradecanoyl)-D-glucosaminyl-1,6-beta-D-glucosamine 1,4'-bisphosphate => Deacyl-lipid IVA. 2,3,2'3'-Tetrakis(3-hydroxytetradecanoyl)-D-glucosaminyl-1,6-beta-D-glucosamine 1,4'-bisphosphate + H2O <=> Deacyl-lipid IVA + (R)-3-Hydroxymyristic acid (R12199, EC 3.1.1.-). Catalysed by lipid A 3-O-deacylase: N7L95_00500.
  KDO2-lipid A => KDO2-lipid A 1-(2-aminoethyl diphosphate). Phosphatidylethanolamine + KDO2-lipid A <=> Diacylglycerol + KDO2-lipid A 1-(2-aminoethyl diphosphate) (R11555, EC 2.7.8.43). Catalysed by lipid A ethanolaminephosphotransferase: N7L95_02710.
  KDO2-lipid A 1-(2-aminoethyl diphosphate) => KDO2-lipid A 1,4'-bis(2-aminoethyl diphosphate). Phosphatidylethanolamine + KDO2-lipid A 1-(2-aminoethyl diphosphate) <=> Diacylglycerol + KDO2-lipid A 1,4'-bis(2-aminoethyl diphosphate) (R11557, EC 2.7.8.43). Catalysed by lipid A ethanolaminephosphotransferase: N7L95_02710.
  Octadecanoyl-[acyl-carrier protein] + H. pylori KDO2-lipid IVA <=> Stearoyl-KDO2-lipid IVA + Acyl-carrier protein (R12193, EC 2.3.1.-). Catalysed by Kdo2-lipid IVA lauroyltransferase/acyltransferase: N7L95_19230, N7L95_19235.
  3-Deoxy-D-manno-octulosonyl-lipid IV(A) + CMP-3-deoxy-D-manno-octulosonate <=> Di[3-deoxy-D-manno-octulosonyl]-lipid IV(A) + CMP (R06285, EC 2.4.99.13). Catalysed by 3-deoxy-D-manno-octulosonic-acid transferase: N7L95_22755.

Other genes on the map
  N7L95_08025: glycosyltransferase family 9 protein [K02841; EC 2.4.99.23]
